Pathway: Cyanoamino acid metabolism - Fusarium musae
KEGG pathway fmu00460
Organism: Fusarium musae (Eukaryotes > Fungi > Ascomycetes > Sordariomycetes)
The steps and any description are KEGG's general ones. This genome's genes are matched to them by orthology.
Class: Metabolism > Metabolism of other amino acids

Reactions
  Hydrogen cyanide => Formamide. Formamide <=> Hydrogen cyanide + H2O (R01408, EC 4.2.1.66). Catalysed by cyanide hydratase: J7337_002022, J7337_006409.
  Formamide => Ammonia. Formamide + H2O <=> Formate + Ammonia (R00524, EC 3.5.1.49). Catalysed by formamidase: J7337_009222.
  alpha-Aminopropiononitrile => Alanine. alpha-Aminopropiononitrile + 2 H2O <=> Alanine + Ammonia (R03542, EC 3.5.5.1). Catalysed by nitrilase: J7337_000192, J7337_001876, J7337_007356, J7337_007407, J7337_007435, J7337_008116, J7337_008159, NIT2 (J7337_009271), J7337_010993.
  gamma-Amino-gamma-cyanobutanoate => Glutamate. gamma-Amino-gamma-cyanobutanoate + 2 H2O <=> Glutamate + Ammonia (R01887, EC 3.5.5.1). Catalysed by nitrilase: J7337_000192, J7337_001876, J7337_007356, J7337_007407, J7337_007435, J7337_008116, J7337_008159, NIT2, J7337_010993.
  L-Asparagine => L-Aspartate. L-Asparagine + H2O <=> L-Aspartate + Ammonia (R00485, EC 3.5.1.1). Catalysed by L-asparaginase: J7337_000942, J7337_006179.
  3-Cyano-L-alanine => gamma-Glutamyl-beta-cyanoalanine. 3-Cyano-L-alanine + L-Glutamate <=> gamma-Glutamyl-beta-cyanoalanine + H2O (R03970, EC 2.3.2.2). Catalysed by gamma-glutamyltranspeptidase / glutathione hydrolase: J7337_003672, J7337_009936, J7337_012015.
  3-Aminopropiononitrile => gamma-Glutamyl-beta-aminopropiononitrile. 3-Aminopropiononitrile + L-Glutamate <=> gamma-Glutamyl-beta-aminopropiononitrile + H2O (R03971, EC 2.3.2.2). Catalysed by gamma-glutamyltranspeptidase / glutathione hydrolase: J7337_003672, J7337_009936, J7337_012015.
  Dhurrin => (S)-4-Hydroxymandelonitrile. Dhurrin + H2O <=> (S)-4-Hydroxymandelonitrile + beta-D-Glucose (R10035, EC 3.2.1.21). Catalysed by beta-glucosidase: J7337_002457, J7337_003462, J7337_007618; beta-glucosidase: J7337_001548, J7337_001772, J7337_001827, J7337_002255, J7337_003590, J7337_003653, J7337_005156, J7337_007607, J7337_008404, J7337_009391, J7337_011057, J7337_011302, J7337_012424, J7337_012482, J7337_012985, J7337_013380, J7337_013786, CEL3B (J7337_013818), J7337_013963.
  Glycine <=> L-Serine. 5,10-Methylenetetrahydrofolate + Glycine + H2O <=> Tetrahydrofolate + L-Serine (R00945, EC 2.1.2.1). Catalysed by glycine hydroxymethyltransferase: CBS2_1 (J7337_005509), J7337_006996, CBS2_2 (J7337_008682).
  Prunasin => Mandelonitrile. Prunasin + H2O <=> Mandelonitrile + D-Glucose (R02558, EC 3.2.1.21). Catalysed by beta-glucosidase: J7337_002457, J7337_003462, J7337_007618; beta-glucosidase: J7337_001548, J7337_001772, J7337_001827, J7337_002255, J7337_003590, J7337_003653, J7337_005156, J7337_007607, J7337_008404, J7337_009391, J7337_011057, J7337_011302, J7337_012424, J7337_012482, J7337_012985, J7337_013380, J7337_013786, CEL3B, J7337_013963.
  Amygdalin => Prunasin. Prunasin + D-Glucose <=> Amygdalin + H2O (R02985, EC 3.2.1.21). Catalysed by beta-glucosidase: J7337_002457, J7337_003462, J7337_007618; beta-glucosidase: J7337_001548, J7337_001772, J7337_001827, J7337_002255, J7337_003590, J7337_003653, J7337_005156, J7337_007607, J7337_008404, J7337_009391, J7337_011057, J7337_011302, J7337_012424, J7337_012482, J7337_012985, J7337_013380, J7337_013786, CEL3B, J7337_013963.
  Lotaustralin => (2R)-2-Hydroxy-2-methylbutanenitrile. Lotaustralin + H2O <=> (2R)-2-Hydroxy-2-methylbutanenitrile + beta-D-Glucose (R10039, EC 3.2.1.21). Catalysed by beta-glucosidase: J7337_002457, J7337_003462, J7337_007618; beta-glucosidase: J7337_001548, J7337_001772, J7337_001827, J7337_002255, J7337_003590, J7337_003653, J7337_005156, J7337_007607, J7337_008404, J7337_009391, J7337_011057, J7337_011302, J7337_012424, J7337_012482, J7337_012985, J7337_013380, J7337_013786, CEL3B, J7337_013963.
  Linamarin => Acetone cyanohydrin. Linamarin + H2O <=> Acetone cyanohydrin + beta-D-Glucose (R10040, EC 3.2.1.21). Catalysed by beta-glucosidase: J7337_002457, J7337_003462, J7337_007618; beta-glucosidase: J7337_001548, J7337_001772, J7337_001827, J7337_002255, J7337_003590, J7337_003653, J7337_005156, J7337_007607, J7337_008404, J7337_009391, J7337_011057, J7337_011302, J7337_012424, J7337_012482, J7337_012985, J7337_013380, J7337_013786, CEL3B, J7337_013963.
